A KEGG organism pathway
Organism: Prevotella bivia (Prokaryotes > Bacteria > Bacteroidota > Prevotella)
The steps and any description are KEGG's general ones. This genome's genes are matched to them by orthology.

Reactions:
- 2-Oxo-3-hydroxy-4-phosphobutanoate <=> O-Phospho-4-hydroxy-L-threonine. O-Phospho-4-hydroxy-L-threonine + 2-Oxoglutarate <=> 2-Oxo-3-hydroxy-4-phosphobutanoate + L-Glutamate (R05085, EC 2.6.1.52). Catalysed by phosphoserine aminotransferase: serC (QP022_00700).
- D-Ribose 5-phosphate + D-Glyceraldehyde 3-phosphate + L-Glutamine => Pyridoxal phosphate. D-Ribose 5-phosphate + D-Glyceraldehyde 3-phosphate + L-Glutamine <=> Pyridoxal phosphate + L-Glutamate + 3 H2O + Orthophosphate (R10089, EC 4.3.3.6). Catalysed by pyridoxal 5'-phosphate synthase pdxS subunit: pdxS (QP022_03755); pyridoxal 5'-phosphate synthase pdxT subunit: pdxT (QP022_03750).

The pathway described above: Vitamin B6 metabolism - Prevotella bivia
KEGG pathway pbiv00750
Class: Metabolism > Metabolism of cofactors and vitamins

Modules complete in this genome:
- Pyridoxal phosphate biosynthesis, R5P + glyceraldehyde-3P + glutamine => pyridoxal-P (M00916)
